Pathway: Steroid degradation - Oleiphilus messinensis
KEGG pathway ome00984
Organism: Oleiphilus messinensis (Prokaryotes > Bacteria > other Gammaproteobacteria > Oleiphilus)
The steps and any description are KEGG's general ones. This genome's genes are matched to them by orthology.
Class: Metabolism > Xenobiotics biodegradation and metabolism

[Reactions]
- Cholesterol => Cholest-4-en-3-one. Cholesterol + Oxygen <=> Cholest-4-en-3-one + Hydrogen peroxide (R01459, EC 1.1.3.6). Catalysed by cholesterol oxidase: OLMES_2663.
- 3-[(3aS,4S,5R,7aS)-5-Hydroxy-7a-methyl-1-oxooctahydro-1H-inden-4-yl]-3-oxopropanoyl-CoA => Acetyl-CoA + (3aS,4S,5R,7aS)-5-Hydroxy-7a-methyl-1-oxooctahydro-1H-indene-4-carboxyl-CoA. 3-[(3aS,4S,5R,7aS)-5-Hydroxy-7a-methyl-1-oxooctahydro-1H-inden-4-yl]-3-oxopropanoyl-CoA + CoA <=> (3aS,4S,5R,7aS)-5-Hydroxy-7a-methyl-1-oxooctahydro-1H-indene-4-carboxyl-CoA + Acetyl-CoA (R13479, EC 2.3.1.16). Catalysed by acetyl-CoA acyltransferase: OLMES_2514, OLMES_5092.
- 9-Carboxy-6-methyl-3,7-dioxononanoyl-CoA => Acetyl-CoA + 7-Carboxy-4-methyl-5-oxoheptanoyl-CoA. 9-Carboxy-6-methyl-3,7-dioxononanoyl-CoA + CoA <=> 7-Carboxy-4-methyl-5-oxoheptanoyl-CoA + Acetyl-CoA (R13483, EC 2.3.1.16). Catalysed by acetyl-CoA acyltransferase: OLMES_2514, OLMES_5092.
- (25R)-3-Oxocholest-4-en-26-oyl-CoA <=> (25S)-3-Oxocholest-4-en-26-oyl-CoA (R13462, EC 5.1.99.4). Catalysed by alpha-methylacyl-CoA racemase: OLMES_3662.
- 3,24-Dioxocholest-4-en-26-oyl-CoA => Propanoyl-CoA + 3-Oxochol-4-en-24-oyl-CoA. 3,24-Dioxocholest-4-en-26-oyl-CoA + CoA <=> 3-Oxochol-4-en-24-oyl-CoA + Propanoyl-CoA (R13467, EC 2.3.1.16). Catalysed by acetyl-CoA acyltransferase: OLMES_2514, OLMES_5092.
- 3,22-Dioxochol-4-en-24-oyl-CoA => Acetyl-CoA + 3-Oxopregnene-20-carboxyl-CoA. 3,22-Dioxochol-4-en-24-oyl-CoA + CoA <=> 3-Oxopregnene-20-carboxyl-CoA + Acetyl-CoA (R13471, EC 2.3.1.16). Catalysed by acetyl-CoA acyltransferase: OLMES_2514, OLMES_5092.
